Pathway: Glycine, serine and threonine metabolism - Pukyongiella litopenaei
KEGG pathway thas00260
Organism: Pukyongiella litopenaei (Prokaryotes > Bacteria > Alphaproteobacteria > Pukyongiella)
The steps and any description are KEGG's general ones. This genome's genes are matched to them by orthology.
Class: Metabolism > Amino acid metabolism

[Serine biosynthesis, glycerate-3P => serine (module M00020, complete in this genome)]
(1) 3-Phospho-D-glycerate <=> 3-Phosphonooxypyruvate. 3-Phospho-D-glycerate + NAD+ <=> 3-Phosphonooxypyruvate + NADH + H+ (R01513, EC 1.1.1.95). Catalysed by D-3-phosphoglycerate dehydrogenase / 2-oxoglutarate reductase: C6Y53_13415.
(2) 3-Phosphonooxypyruvate <=> O-Phospho-L-serine. O-Phospho-L-serine + 2-Oxoglutarate <=> 3-Phosphonooxypyruvate + L-Glutamate (R04173, EC 2.6.1.52). Catalysed by phosphoserine aminotransferase: C6Y53_13410.
(3) O-Phospho-L-serine => L-Serine. O-Phospho-L-serine + H2O <=> L-Serine + Orthophosphate (R00582, EC 3.1.3.3). Catalysed by phosphoserine phosphatase: serB (C6Y53_13390).

[Betaine biosynthesis, choline => betaine (module M00555, complete in this genome)]
(1) Choline => Betaine aldehyde. Choline + Acceptor <=> Betaine aldehyde + Reduced acceptor (R01025, EC 1.1.99.1). Catalysed by choline dehydrogenase: betA (C6Y53_01515).
(2) Betaine aldehyde => Betaine. Betaine aldehyde + NAD+ + H2O <=> Betaine + NADH + 2 H+ (R02565, EC 1.2.1.8). Catalysed by betaine-aldehyde dehydrogenase: betB (C6Y53_01525). Alternatively: Betaine aldehyde + NADP+ + H2O <=> Betaine + NADPH + 2 H+ (R02566, EC 1.2.1.8). Catalysed by betaine-aldehyde dehydrogenase: betB.

[Glycine cleavage system (module M00621, complete in this genome)]
(1) Glycine + Lipoylprotein <=> [Protein]-S8-aminomethyldihydrolipoyllysine + CO2 (R03425, EC 1.4.4.2). Catalysed by glycine cleavage system P protein (glycine dehydrogenase): gcvP (C6Y53_15555).
(2) [Protein]-S8-aminomethyldihydrolipoyllysine + Tetrahydrofolate <=> Dihydrolipoylprotein + 5,10-Methylenetetrahydrofolate + Ammonia (R04125, EC 2.1.2.10). Catalysed by glycine cleavage system T protein (aminomethyltransferase): gcvT (C6Y53_15545).
(3) Dihydrolipoylprotein => Lipoylprotein. Dihydrolipoylprotein + NAD+ <=> Lipoylprotein + NADH + H+ (R03815, EC 1.8.1.4). Catalysed by dihydrolipoyl dehydrogenase: lpdA (C6Y53_06645), lpdA (C6Y53_13985), lpdA (C6Y53_17670).
(4) From the substrate of step 2: Glycine + Tetrahydrofolate => Ammonia + 5,10-Methylenetetrahydrofolate. Glycine + Tetrahydrofolate + NAD+ <=> 5,10-Methylenetetrahydrofolate + Ammonia + CO2 + NADH + H+ (R01221, EC 1.4.1.27). Catalysed by glycine cleavage system P protein (glycine dehydrogenase): gcvP; dihydrolipoyl dehydrogenase: lpdA; glycine cleavage system T protein (aminomethyltransferase): gcvT; glycine cleavage system H protein: gcvH (C6Y53_15550).

[Threonine biosynthesis, aspartate => homoserine => threonine (module M00018, partly present)]
(1) L-Aspartate => 4-Phospho-L-aspartate. ATP + L-Aspartate <=> ADP + 4-Phospho-L-aspartate (R00480, EC 2.7.2.4). Catalysed by aspartate kinase: C6Y53_02915.
(2) 4-Phospho-L-aspartate => L-Aspartate 4-semialdehyde. L-Aspartate 4-semialdehyde + Orthophosphate + NADP+ <=> 4-Phospho-L-aspartate + NADPH + H+ (R02291, EC 1.2.1.11). Catalysed by aspartate-semialdehyde dehydrogenase: C6Y53_05630.
(3) L-Aspartate 4-semialdehyde <=> L-Homoserine. L-Homoserine + NAD+ <=> L-Aspartate 4-semialdehyde + NADH + H+ (R01773, EC 1.1.1.3). Catalysed by homoserine dehydrogenase: C6Y53_00075. Alternatively: L-Homoserine + NADP+ <=> L-Aspartate 4-semialdehyde + NADPH + H+ (R01775, EC 1.1.1.3). Catalysed by homoserine dehydrogenase: C6Y53_00075.
(4) L-Homoserine => O-Phospho-L-homoserine. Reaction R01771. No gene is listed for this step.
(5) O-Phospho-L-homoserine => L-Threonine. O-Phospho-L-homoserine + H2O <=> L-Threonine + Orthophosphate (R01466, EC 4.2.3.1). Catalysed by threonine synthase: C6Y53_03010.

[Betaine degradation, bacteria, betaine => pyruvate (module M00975, partly present)]
(1) Betaine => N,N-Dimethylglycine. Reaction R13016. No gene is listed for this step.
(2) N,N-Dimethylglycine => Sarcosine. N,N-Dimethylglycine + Tetrahydrofolate + Electron-transferring flavoprotein <=> Sarcosine + 5,10-Methylenetetrahydrofolate + Reduced electron-transferring flavoprotein (R01565, EC 1.5.8.4). Catalysed by dimethylglycine dehydrogenase: C6Y53_03320, C6Y53_08730, C6Y53_16540.
(3) Sarcosine => Glycine. Sarcosine + H2O + Oxygen <=> Glycine + Formaldehyde + Hydrogen peroxide (R00610, EC 1.5.3.1). Catalysed by sarcosine oxidase, subunit alpha: C6Y53_00785; sarcosine oxidase, subunit beta: C6Y53_00800; sarcosine oxidase, subunit delta: C6Y53_00790; sarcosine oxidase, subunit gamma: C6Y53_00780. Alternatively: Sarcosine + Tetrahydrofolate + Oxygen <=> Glycine + 5,10-Methylenetetrahydrofolate + Hydrogen peroxide (R12967, EC 1.5.3.24). Catalysed by sarcosine oxidase, subunit alpha: C6Y53_00785; sarcosine oxidase, subunit beta: C6Y53_00800; sarcosine oxidase, subunit delta: C6Y53_00790; sarcosine oxidase, subunit gamma: C6Y53_00780.
(4) Glycine <=> L-Serine. 5,10-Methylenetetrahydrofolate + Glycine + H2O <=> Tetrahydrofolate + L-Serine (R00945, EC 2.1.2.1). Catalysed by glycine hydroxymethyltransferase: C6Y53_12375, C6Y53_14300.
(5) L-Serine => Pyruvate. L-Serine <=> Pyruvate + Ammonia (R00220, EC 4.3.1.17, 4.3.1.19). Catalysed by L-serine dehydratase: C6Y53_04110; threonine dehydratase: ilvA (C6Y53_09190), C6Y53_10780, C6Y53_13340.

[Further reactions]
  Ectoine => N(alpha)-Acetyl-L-2,4-diaminobutyrate. Ectoine + H2O <=> N(alpha)-Acetyl-L-2,4-diaminobutyrate (R09800, EC 3.5.4.44). Catalysed by ectoine hydrolase: C6Y53_13270.
  5-Hydroxyectoine <=> (2S,3S)-2-Acetamido-3-hydroxy-4-aminobutyrate. 5-Hydroxyectoine + H2O <=> (2S,3S)-2-Acetamido-3-hydroxy-4-aminobutyrate (R13638, EC 3.5.4.44). Catalysed by ectoine hydrolase: C6Y53_13270.
  L-Threonine <=> Glycine. L-Threonine <=> Glycine + Acetaldehyde (R00751, EC 4.1.2.48). Catalysed by threonine aldolase: C6Y53_03615.
  Glycine <=> L-2-Amino-3-oxobutanoic acid. Acetyl-CoA + Glycine <=> CoA + L-2-Amino-3-oxobutanoic acid (R00371, EC 2.3.1.29). Catalysed by glycine C-acetyltransferase: C6Y53_07675.
  Glycine <=> Glyoxylate. Glycine + 2-Oxoglutarate <=> Glyoxylate + L-Glutamate (R00372, EC 2.6.1.44). Catalysed by alanine-glyoxylate transaminase / serine-glyoxylate transaminase / serine-pyruvate transaminase: C6Y53_02415.
  Creatine => Sarcosine. Creatine + H2O <=> Sarcosine + Urea (R01566, EC 3.5.3.3). Catalysed by creatinase: C6Y53_08965.
  Glycine => 5-Aminolevulinate. Succinyl-CoA + Glycine <=> 5-Aminolevulinate + CoA + CO2 (R00830, EC 2.3.1.37). Catalysed by 5-aminolevulinate synthase: hemA (C6Y53_16150).
  Glycine <=> L-Allothreonine. L-Allothreonine <=> Glycine + Acetaldehyde (R06171, EC 4.1.2.48). Catalysed by threonine aldolase: C6Y53_03615.
  L-Threonine => 2-Oxobutanoate. L-Threonine <=> 2-Oxobutanoate + Ammonia (R00996, EC 4.3.1.19). Catalysed by threonine dehydratase: ilvA, C6Y53_10780, C6Y53_13340.
  L-Threonine => L-2-Amino-3-oxobutanoic acid. L-Threonine + NAD+ <=> L-2-Amino-3-oxobutanoic acid + NADH + H+ (R01465, EC 1.1.1.103). Catalysed by threonine 3-dehydrogenase: C6Y53_07680.
  L-Serine <=> Hydroxypyruvate. L-Serine + Pyruvate <=> Hydroxypyruvate + L-Alanine (R00585, EC 2.6.1.51). Catalysed by alanine-glyoxylate transaminase / serine-glyoxylate transaminase / serine-pyruvate transaminase: C6Y53_02415.
  L-Serine <=> Glycine. L-Serine + Glyoxylate <=> Hydroxypyruvate + Glycine (R00588, EC 2.6.1.45). Catalysed by alanine-glyoxylate transaminase / serine-glyoxylate transaminase / serine-pyruvate transaminase: C6Y53_02415.
  L-Serine => Phosphatidylserine. CDP-diacylglycerol + L-Serine <=> CMP + Phosphatidylserine (R01800, EC 2.7.8.8). Catalysed by CDP-diacylglycerol---serine O-phosphatidyltransferase: pssA (C6Y53_05860).
  L-Serine => L-Tryptophan. L-Serine + Indoleglycerol phosphate <=> L-Tryptophan + D-Glyceraldehyde 3-phosphate + H2O (R02722, EC 4.2.1.20). Catalysed by tryptophan synthase alpha chain: C6Y53_15440; tryptophan synthase beta chain: trpB (C6Y53_01790).
  D-Glycerate <=> Hydroxypyruvate. D-Glycerate + NAD+ <=> Hydroxypyruvate + NADH + H+ (R01388, EC 1.1.1.81). Catalysed by glyoxylate/hydroxypyruvate reductase: C6Y53_07890.
  D-Glycerate <=> Hydroxypyruvate. D-Glycerate + NADP+ <=> Hydroxypyruvate + NADPH + H+ (R01392, EC 1.1.1.79, 1.1.1.81). Catalysed by glyoxylate/hydroxypyruvate reductase: C6Y53_07890.
  D-Glycerate => 2-Phospho-D-glycerate. D-Glycerate + ATP <=> 2-Phospho-D-glycerate + ADP (R08572, EC 2.7.1.165). Catalysed by glycerate 2-kinase: C6Y53_17875.
  2-Phospho-D-glycerate <=> 3-Phospho-D-glycerate (R01518, EC 5.4.2.11, 5.4.2.12). Catalysed by 2,3-bisphosphoglycerate-independent phosphoglycerate mutase: C6Y53_04195; 2,3-bisphosphoglycerate-dependent phosphoglycerate mutase: C6Y53_18445.

[Modules complete in this genome]
  Serine biosynthesis, glycerate-3P => serine (M00020)
  Betaine biosynthesis, choline => betaine (M00555)
  Glycine cleavage system (M00621)
